Riboflavin/FAD biosynthesis in Candidatus Nitrosomarinus catalina SPOT01

Genome GCF_002156965.1 (Nitrososphaerota); 8 of 12 orthologous groups present.

- gch3, Archaeal GTP cyclohydrolase III (COG2429; EC 3.5.4.29): NMSP_RS07485 (WP_086908159.1, 248 aa)
- ArfB, 2-amino-5-formylamino-6-ribosylaminopyrimidin-4-one 5'-monophosphate deformylase (COG1402; EC 3.5.1.102): NMSP_RS07175 (WP_086908110.1, 240 aa)
- RibD2, 5-amino-6-(5-phosphoribosylamino)uracil reductase (COG1985; EC 1.1.1.193): NMSP_RS07475 (WP_086908157.1, 218 aa)
- RibB, 3,4-dihydroxy-2-butanone 4-phosphate synthase (COG0108; EC 4.1.99.12): NMSP_RS07495 (WP_086908161.1, 221 aa)
- RibE, 6,7-dimethyl-8-ribityllumazine synthase (COG0054; EC 2.5.1.78): NMSP_RS07490 (WP_086908160.1, 136 aa)
- RibC, Riboflavin synthase (COG0307; EC 2.5.1.9): NMSP_RS07500 (WP_086908162.1, 196 aa)
- RifK, Archaeal riboflavin kinase (COG1339; EC 2.7.1.161): NMSP_RS01900 (WP_086907202.1, 227 aa)
- RibL, FAD synthase (COG0615; EC 2.7.7.2): NMSP_RS01905 (WP_086908329.1, 205 aa)
Not found in this genome: ribA (COG0807), RibD1 (COG0117), RibCA (COG1731), RibF1 (COG0196)
